Cell cycle organisation > mitosis and meiosis > chromosome segregation > centromere assembly and maintenance
Vanilla planifolia, MapMan bin assignment (PLAZA 5.0)

Identifier: 13.3.2.2
Parent bin: Cell cycle organisation > mitosis and meiosis > chromosome segregation
Child terms with annotated genes: Cell cycle organisation > mitosis and meiosis > chromosome segregation > centromere assembly and maintenance > chromosome passenger complex (CPC) (3); Cell cycle organisation > mitosis and meiosis > chromosome segregation > centromere assembly and maintenance > centromere maintenance factor (GIP) (1); Cell cycle organisation > mitosis and meiosis > chromosome segregation > centromere assembly and maintenance > histone H3 variant (CENH3) (1); Cell cycle organisation > mitosis and meiosis > chromosome segregation > centromere assembly and maintenance > CENH3-recruitment factor (KNL2/Mis18) (1)

Cell cycle organisation > mitosis and meiosis > chromosome segregation > centromere assembly and maintenance > chromosome passenger complex (CPC) (3):
HPP92_018201, HPP92_005242, HPP92_013969

Cell cycle organisation > mitosis and meiosis > chromosome segregation > centromere assembly and maintenance > centromere maintenance factor (GIP) (1):
HPP92_018529

Cell cycle organisation > mitosis and meiosis > chromosome segregation > centromere assembly and maintenance > histone H3 variant (CENH3) (1):
HPP92_027851

Cell cycle organisation > mitosis and meiosis > chromosome segregation > centromere assembly and maintenance > CENH3-recruitment factor (KNL2/Mis18) (1):
- HPP92_001614
